# Butanoate metabolism - Antarcticibacterium arcticum
KEGG pathway anp00650
Organism: Antarcticibacterium arcticum (Prokaryotes > Bacteria > Bacteroidota > Antarcticibacterium)
Genes are placed on KEGG's reference pathway by orthology. The organism may not use every step.
Class: Metabolism > Carbohydrate metabolism

## Reactions
  Acetyl-CoA <=> Acetoacetyl-CoA. 2 Acetyl-CoA <=> CoA + Acetoacetyl-CoA (R00238, EC 2.3.1.9). Catalysed by acetyl-CoA C-acetyltransferase: FK178_04710.
  (S)-3-Hydroxy-3-methylglutaryl-CoA => Acetoacetate + Acetyl-CoA. (S)-3-Hydroxy-3-methylglutaryl-CoA <=> Acetyl-CoA + Acetoacetate (R01360, EC 4.1.3.4). Catalysed by hydroxymethylglutaryl-CoA lyase: FK178_00620.
  Succinate semialdehyde => Succinate. Succinate semialdehyde + NAD+ + H2O <=> Succinate + NADH + H+ (R00713, EC 1.2.1.16). Catalysed by succinate-semialdehyde dehydrogenase / glutarate-semialdehyde dehydrogenase: FK178_04680.
  Succinate semialdehyde => Succinate. Succinate semialdehyde + NADP+ + H2O <=> Succinate + NADPH + H+ (R00714, EC 1.2.1.16, 1.2.1.79). Catalysed by succinate-semialdehyde dehydrogenase / glutarate-semialdehyde dehydrogenase: FK178_04680.
  Acetoacetate <=> Acetoacetyl-CoA. Succinyl-CoA + Acetoacetate <=> Succinate + Acetoacetyl-CoA (R00410, EC 2.8.3.5). Catalysed by 3-oxoacid CoA-transferase subunit A: FK178_12680; 3-oxoacid CoA-transferase subunit B: FK178_12685.
  Succinate <=> Fumarate. Quinone + Succinate <=> Hydroquinone + Fumarate (R02164, EC 1.3.5.1). Catalysed by succinate dehydrogenase flavoprotein subunit: FK178_11615; succinate dehydrogenase iron-sulfur subunit: FK178_11610; succinate dehydrogenase cytochrome b subunit: FK178_11620.
  Pyruvate => (S)-2-Acetolactate. (S)-2-Acetolactate + CO2 <=> 2 Pyruvate (R00226, EC 2.2.1.6). Catalysed by acetolactate synthase I/II/III large subunit: ilvB (FK178_01440); acetolactate synthase I/III small subunit: ilvN (FK178_01445).
  Crotonoyl-CoA <=> (S)-3-Hydroxybutanoyl-CoA. (S)-3-Hydroxybutanoyl-CoA <=> Crotonoyl-CoA + H2O (R03026, EC 4.2.1.150). Catalysed by short-chain-enoyl-CoA hydratase: FK178_11755.
  (S)-3-Hydroxybutanoyl-CoA <=> Acetoacetyl-CoA. (S)-3-Hydroxybutanoyl-CoA + NAD+ <=> Acetoacetyl-CoA + NADH + H+ (R01975, EC 1.1.1.35). Catalysed by 3-hydroxyacyl-CoA dehydrogenase: FK178_05870.
  (S)-3-Hydroxybutanoyl-CoA <=> Acetoacetyl-CoA. (S)-3-Hydroxybutanoyl-CoA + NADP+ <=> Acetoacetyl-CoA + NADPH + H+ (R01976, EC 1.1.1.157). Catalysed by 3-hydroxybutyryl-CoA dehydrogenase: FK178_01100.
